A KEGG organism pathway
Organism: Silene latifolia (white campion) (Eukaryotes > Plants > Eudicots > Pink family)
The steps and any description are KEGG's general ones. This genome's genes are matched to them by orthology.
Only part of this genome's gene assignments is listed here.

Interactions and regulation (reference wiring, genes placed by orthology)
- 141618859 [MPK6] indirectly activates 141658971 [WRKY29].
- 141612801 [OXI1] indirectly activates 141619253 [ndk]/141658466 [ndk] and 141618859 [MPK6].
- 141619253 [ndk]/141658466 [ndk] activates 141618859 [MPK6] by phosphorylation.
- 141657020 [MKK3] activates 141618859 [MPK6] by phosphorylation.
- 141618859 [MPK6] inhibits 141593061 [MYC2] by phosphorylation.
- 141586157 [PYL] group (141586157 [PYL], 141586971 [PYL], 141590677 [PYL], 141605180 [PYL], 141627205 [PYL], 141647943 [PYL]) inhibits 141585811 [PP2C] group (141585811 [PP2C], 141606449 [PP2C], 141617063 [PP2C], 141657906 [PP2C]).
- 141585811 [PP2C] group inhibits 141599046 [SNRK2] group (141599046 [SNRK2], 141619723 [SNRK2], 141619807 [SNRK2], 141619823 [SNRK2]) by dephosphorylation.
- 141599046 [SNRK2] group indirectly activates 141590796 [MAPKKK17_18].
- 141590796 [MAPKKK17_18] activates 141657020 [MKK3].
- 141657020 [MKK3] activates 141647800 [MPK8] by phosphorylation.
- 141618859 [MPK6] inhibits 141609421 [SPCH] by phosphorylation.

Genes
- 141619253: nucleoside diphosphate kinase 2, chloroplastic-like [K00940; EC 2.7.4.6]
- 141658466: nucleoside diphosphate kinase 1-like isoform X1 [K00940; EC 2.7.4.6]
- 141586490: catalase isozyme 1-like [K03781; EC 1.11.1.6]
- 141611700: catalase isozyme 1-like [K03781; EC 1.11.1.6]
- 141611730: catalase-like [K03781; EC 1.11.1.6]
- 141600382: LRR receptor-like serine/threonine-protein kinase FLS2 [K13420; EC 2.7.11.1]
- 141593061: transcription factor MYC1-like [K13422]
- 141606259: WRKY transcription factor 33 [K13424]
- 141658971: WRKY transcription factor 22-like [K13426]
- 141589864: pathogenesis-related protein 1-like [K13449]
- 141586157: abscisic acid receptor PYL9-like [K14496]
- 141586971: abscisic acid receptor PYL4-like [K14496]
- 141590677: abscisic acid receptor PYL12-like [K14496]
- 141605180: abscisic acid receptor PYL8-like [K14496]
- 141627205: abscisic acid receptor PYL4-like [K14496]
- 141647943: abscisic acid receptor PYL2-like [K14496]
- 141585811: protein phosphatase 2C 51-like [K14497; EC 3.1.3.16]
- 141606449: putative protein phosphatase 2C 8 [K14497; EC 3.1.3.16]
- 141617063: putative protein phosphatase 2C 24 [K14497; EC 3.1.3.16]
- 141657906: protein phosphatase 2C 37-like [K14497; EC 3.1.3.16]
- 141599046: serine/threonine-protein kinase SRK2A-like [K14498; EC 2.7.11.1]
- 141619723: serine/threonine-protein kinase SAPK7-like [K14498; EC 2.7.11.1]
- 141619807: serine/threonine-protein kinase SRK2E [K14498; EC 2.7.11.1]
- 141619823: serine/threonine-protein kinase SAPK7-like [K14498; EC 2.7.11.1]
- 141618859: mitogen-activated protein kinase 6 [K14512; EC 2.7.11.24]
- 141605484: ethylene-insensitive protein 2.1-like isoform X1 [K14513]
- 141609512: ethylene-response factor C3-like [K14516]
- 141652061: ethylene-response factor C3-like [K14516]
- 141646571: copper-transporting ATPase HMA4-like [K17686; EC 7.2.2.8]
- 141653559: putative copper-transporting ATPase HMA5 [K17686; EC 7.2.2.8]
- 141647800: mitogen-activated protein kinase 8 [K20538; EC 2.7.11.24]
- 141657499: 5'-3' exoribonuclease 4 [K20553; EC 3.1.13.-]
- 141609421: transcription factor MUTE-like [K20558]
- 141657020: mitogen-activated protein kinase kinase 3 [K20607; EC 2.7.12.2]
- 141612801: serine/threonine-protein kinase OXI1 [K20714; EC 2.7.11.1]
- 141590796: mitogen-activated protein kinase kinase kinase 18-like [K20716]
- 141612047: LRR receptor-like serine/threonine-protein kinase ERECTA [K20718; EC 2.7.11.1]

This pathway is MAPK signaling pathway - plant - Silene latifolia (white campion).
KEGG pathway slaf04016
Class: Environmental Information Processing > Signal transduction

Mitogen-activated protein kinase (MAPK) cascades, the evolutionarily conserved signaling modules in all eukaryotes, serve in transducing extracellular signals to the nucleus or cytoplasm for appropriate cellular responses, including cell division, differentiation, programmed cell death, and adaption to various stresses. In plant, several cascades are triggered by different biotic and abiotic stress stimuli such as pathogen infection, wounding, low temperature, drought, osmotic shock, high salinity, and reactive oxygen species. MAPK pathways also play pivotal roles in processes such as hormonal and developmental signaling. Multiple functional pathways initiated from distinct receptors often share the same kinase components while maintaining their signaling specificity. In contrast to those of animals and fungi, all the plant MAPK genes that have been reported belong to extracellular signal-regulated kinase (ERK) subfamily.
